Organism: Mycobacterium angelicum. Proteins placed by automatic annotation (unreviewed entries).

Sub-pathway: L-histidine from 5-phospho-alpha-D-ribose 1-diphosphate
Step 1 of 9: ATP phosphoribosyltransferase (EC 2.4.2.17). Genes: hisG (BST12_22755, A0A1W9ZGA8)
  1-(5-phospho-beta-D-ribosyl)-ATP + diphosphate = 5-phospho-alpha-D-ribose 1-diphosphate + ATP [RHEA:18473]
Step 2 of 9: phosphoribosyl-ATP diphosphatase (EC 3.6.1.31). Genes: hisE (BST12_22760, A0A1W9ZGB2)
  1-(5-phospho-beta-D-ribosyl)-ATP + H2O = 1-(5-phospho-beta-D-ribosyl)-5'-AMP + diphosphate + H(+) [RHEA:22828]
Step 3 of 9: phosphoribosyl-AMP cyclohydrolase (EC 3.5.4.19); phosphoribosyl-ATP diphosphatase (EC 3.6.1.31). Genes: hisI (BST12_06525, A0A1X0A166)
  1-(5-phospho-beta-D-ribosyl)-5'-AMP + H2O = 1-(5-phospho-beta-D-ribosyl)-5-[(5-phospho-beta-D-ribosylamino)methylideneamino]imidazole-4-carboxamide [RHEA:20049]
  1-(5-phospho-beta-D-ribosyl)-ATP + H2O = 1-(5-phospho-beta-D-ribosyl)-5'-AMP + diphosphate + H(+) [RHEA:22828]
Step 4 of 9: 1-(5-phosphoribosyl)-5-[(5-phosphoribosylamino)methylideneamino]imidazole-4-carboxamide isomerase (EC 5.3.1.16); phosphoribosylanthranilate isomerase (EC 5.3.1.24). Genes: priA (BST12_06510, A0A1X0A1Q5)
  1-(5-phospho-beta-D-ribosyl)-5-[(5-phospho-beta-D-ribosylamino)methylideneamino]imidazole-4-carboxamide = 5-[(5-phospho-1-deoxy-D-ribulos-1-ylimino)methylamino]-1-(5-phospho-beta-D-ribosyl)imidazole-4-carboxamide [RHEA:15469]
  N-(5-phospho-beta-D-ribosyl)anthranilate = 1-(2-carboxyphenylamino)-1-deoxy-D-ribulose 5-phosphate [RHEA:21540]
Step 5 of 9: imidazole glycerol-phosphate synthase (EC 4.3.2.10). Genes: hisF (BST12_06520, A0A1X0A1B2)
  5-[(5-phospho-1-deoxy-D-ribulos-1-ylimino)methylamino]-1-(5-phospho-beta-D-ribosyl)imidazole-4-carboxamide + L-glutamine = D-erythro-1-(imidazol-4-yl)glycerol 3-phosphate + 5-amino-1-(5-phospho-beta-D-ribosyl)imidazole-4-carboxamide + L-glutamate + H(+) [RHEA:24793]
Step 5 of 9: imidazole glycerol-phosphate synthase (EC 4.3.2.10); glutaminase (EC 3.5.1.2). Genes: hisH (BST12_06505, A0A1X0A119)
  5-[(5-phospho-1-deoxy-D-ribulos-1-ylimino)methylamino]-1-(5-phospho-beta-D-ribosyl)imidazole-4-carboxamide + L-glutamine = D-erythro-1-(imidazol-4-yl)glycerol 3-phosphate + 5-amino-1-(5-phospho-beta-D-ribosyl)imidazole-4-carboxamide + L-glutamate + H(+) [RHEA:24793]
  L-glutamine + H2O = L-glutamate + NH4(+) [RHEA:15889]
Step 6 of 9: imidazoleglycerol-phosphate dehydratase (EC 4.2.1.19). Genes: hisB (BST12_06500, A0A1X0A252)
  D-erythro-1-(imidazol-4-yl)glycerol 3-phosphate = 3-(imidazol-4-yl)-2-oxopropyl phosphate + H2O [RHEA:11040]
Step 7 of 9: histidinol-phosphate transaminase (EC 2.6.1.9). Genes: hisC (BST12_06495, A0A1X0A1P7)
  L-histidinol phosphate + 2-oxoglutarate = 3-(imidazol-4-yl)-2-oxopropyl phosphate + L-glutamate [RHEA:23744]
Step 8 of 9: histidinol-phosphatase (EC 3.1.3.15). Genes: BST12_00340 (A0A1X0A8K0)
  L-histidinol phosphate + H2O = L-histidinol + phosphate [RHEA:14465]
Step 9 of 9: histidinol dehydrogenase (EC 1.1.1.23). Genes: hisD (BST12_06490, A0A1X0A1D4)
  L-histidinol + 2 NAD(+) + H2O = L-histidine + 2 NADH + 3 H(+) [RHEA:20641]

Pathway: L-histidine biosynthesis (amino-acid biosynthesis) in Mycobacterium angelicum.
